One subsystem of ecModel_batch_curated (Yeast-Species-GEMs, ec_Schizosaccharomyces_pombe_GEM), a genome-scale metabolic model of Schizosaccharomyces pombe: 26 reactions and 10 genes.

reaction | equation | compartment | EC | gene rule | PMID
acid phosphatase (secreted) (arm) | FMN + H2O -> pmet_r_0116 | extracellular | - | PPA2_SCHPO or PPA3_SCHPO or PPA1_SCHPO | -
acid phosphatase (secreted) (No1) | pmet_r_0116 [extracellular] + 1.0562e-07 prot_Q01682 [cytoplasm] -> phosphate [extracellular] + riboflavin [extracellular] | several | - | PPA2_SCHPO | -
acid phosphatase (secreted) (No2) | pmet_r_0116 [extracellular] + 1.0562e-07 prot_O60172 [cytoplasm] -> phosphate [extracellular] + riboflavin [extracellular] | several | - | PPA3_SCHPO | -
acid phosphatase (secreted) (No3) | pmet_r_0116 [extracellular] + 1.0562e-07 prot_P08091 [cytoplasm] -> phosphate [extracellular] + riboflavin [extracellular] | several | - | PPA1_SCHPO | -
adenylate kinase (arm) | AMP + ATP -> pmet_r_0148 | cytoplasm | - | KAD6_SCHPO or KAD2_SCHPO | -
adenylate kinase (No1) | pmet_r_0148 + 5.5556e-06 prot_Q9UU88 -> 2 ADP | cytoplasm | - | KAD6_SCHPO | -
adenylate kinase (No2) | pmet_r_0148 + 5.5556e-06 prot_P33075 -> 2 ADP | cytoplasm | - | KAD2_SCHPO | -
alkaline phosphatase (dihydroneopterin) (No1) | 7,8-dihydroneopterin 3'-triphosphate + 3 H2O + 1.2346e-07 prot_O60109 -> 7,8-dihydroneopterin + 2 H+ + 3 phosphate | cytoplasm | - | PPB_SCHPO | -
hydroxyethylthiazole kinase (No1) | 5-(2-hydroxyethyl)-4-methylthiazole + ATP + 6.6908e-05 prot_P40386 -> 4-methyl-5-(2-phosphonooxyethyl)thiazole + ADP + H+ | cytoplasm | - | THI6_SCHPO | -
thiamine-phosphate diphosphorylase (No1) | 4-amino-2-methyl-5-diphosphomethylpyrimidine + 4-methyl-5-(2-phosphonooxyethyl)thiazole + H+ + 6.6908e-05 prot_P40386 -> diphosphate + TMP | cytoplasm | - | THI6_SCHPO | -
hydroxymethylpyrimidine kinase (ATP) (arm) | 4-amino-5-hydroxymethyl-2-methylpyrimidine + ATP -> pmet_r_0561 | cytoplasm | - | THI22_SCHPO or YJK5_SCHPO or THI21_SCHPO | -
hydroxymethylpyrimidine kinase (ATP) (No1) | pmet_r_0561 + 6.8083e-06 prot_O94266 -> 4-amino-2-methyl-5-phosphomethylpyrimidine + ADP + H+ | cytoplasm | - | THI22_SCHPO | -
phosphomethylpyrimidine kinase (arm) | 4-amino-2-methyl-5-phosphomethylpyrimidine + ATP -> pmet_r_0903 | cytoplasm | - | THI22_SCHPO or YJK5_SCHPO or THI21_SCHPO | -
phosphomethylpyrimidine kinase (No1) | 6.8083e-06 prot_O94266 + pmet_r_0903 -> 4-amino-2-methyl-5-diphosphomethylpyrimidine + ADP | cytoplasm | - | THI22_SCHPO | -
phosphomethylpyrimidine kinase (No2) | 6.8083e-06 prot_Q9USL6 + pmet_r_0903 -> 4-amino-2-methyl-5-diphosphomethylpyrimidine + ADP | cytoplasm | - | YJK5_SCHPO | -
phosphomethylpyrimidine kinase (No3) | 6.8083e-06 prot_O94265 + pmet_r_0903 -> 4-amino-2-methyl-5-diphosphomethylpyrimidine + ADP | cytoplasm | - | THI21_SCHPO | -
hydroxymethylpyrimidine kinase (ATP) (No2) | pmet_r_0561 + 6.8083e-06 prot_Q9USL6 -> 4-amino-2-methyl-5-phosphomethylpyrimidine + ADP + H+ | cytoplasm | - | YJK5_SCHPO | -
hydroxymethylpyrimidine kinase (ATP) (No3) | pmet_r_0561 + 6.8083e-06 prot_O94265 -> 4-amino-2-methyl-5-phosphomethylpyrimidine + ADP + H+ | cytoplasm | - | THI21_SCHPO | -
thiamin diphosphatase (arm) | 2 H2O + TDP -> pmet_r_1032 | extracellular | - | PPA2_SCHPO or PPA3_SCHPO or PPA1_SCHPO | -
thiamin diphosphatase (No1) | 4.0258e-06 prot_Q01682 [cytoplasm] + pmet_r_1032 [extracellular] -> H+ [extracellular] + 2 phosphate [extracellular] + thiamine [extracellular] | several | - | PPA2_SCHPO | -
thiamin diphosphatase (No2) | 4.0258e-06 prot_O60172 [cytoplasm] + pmet_r_1032 [extracellular] -> H+ [extracellular] + 2 phosphate [extracellular] + thiamine [extracellular] | several | - | PPA3_SCHPO | -
thiamin diphosphatase (No3) | 4.0258e-06 prot_P08091 [cytoplasm] + pmet_r_1032 [extracellular] -> H+ [extracellular] + 2 phosphate [extracellular] + thiamine [extracellular] | several | - | PPA1_SCHPO | -
thiamin phosphatase (arm) | H2O + TMP -> pmet_r_1033 | extracellular | - | PPA2_SCHPO or PPA3_SCHPO or PPA1_SCHPO | -
thiamin phosphatase (No1) | 1.0562e-07 prot_Q01682 [cytoplasm] + pmet_r_1033 [extracellular] -> phosphate [extracellular] + thiamine [extracellular] | several | - | PPA2_SCHPO | -
thiamin phosphatase (No2) | 1.0562e-07 prot_O60172 [cytoplasm] + pmet_r_1033 [extracellular] -> phosphate [extracellular] + thiamine [extracellular] | several | - | PPA3_SCHPO | -
thiamin phosphatase (No3) | 1.0562e-07 prot_P08091 [cytoplasm] + pmet_r_1033 [extracellular] -> phosphate [extracellular] + thiamine [extracellular] | several | - | PPA1_SCHPO | -

Genes: PPA2_SCHPO, PPA3_SCHPO, PPA1_SCHPO, KAD6_SCHPO, KAD2_SCHPO, PPB_SCHPO, THI6_SCHPO, THI22_SCHPO, YJK5_SCHPO, THI21_SCHPO

Subsystem: Thiamine metabolism